A KEGG organism pathway
Organism: Prunus dulcis (almond) (Eukaryotes > Plants > Eudicots > Rose family)
Projected from a reference pathway through KEGG orthologs, so not all of it need apply to this organism.
Only part of this genome's gene assignments is listed here.

[Reaction sequence 1]
1. beta-D-Glucose 6-phosphate => D-Glucono-1,5-lactone 6-phosphate. beta-D-Glucose 6-phosphate + NADP+ <=> D-Glucono-1,5-lactone 6-phosphate + NADPH + H+ (R02736, EC 1.1.1.363, 1.1.1.49). Catalysed by glucose-6-phosphate 1-dehydrogenase: 117614745, 117621317, 117622286, 117631556. Alternatively: beta-D-Glucose 6-phosphate + NAD+ <=> D-Glucono-1,5-lactone 6-phosphate + NADH + H+ (R10907, EC 1.1.1.363). Catalysed by glucose-6-phosphate 1-dehydrogenase: 117614745, 117621317, 117622286, 117631556.
2. D-Glucono-1,5-lactone 6-phosphate => 6-Phospho-D-gluconate. D-Glucono-1,5-lactone 6-phosphate + H2O <=> 6-Phospho-D-gluconate (R02035, EC 3.1.1.31). Catalysed by 6-phosphogluconolactonase: 117613884, 117617846.
3. 6-Phospho-D-gluconate => D-Ribulose 5-phosphate. 6-Phospho-D-gluconate + NADP+ <=> D-Ribulose 5-phosphate + CO2 + NADPH + H+ (R01528, EC 1.1.1.44). Catalysed by 6-phosphogluconate dehydrogenase: 117620896, 117627922. Alternatively: 6-Phospho-D-gluconate + NAD+ <=> D-Ribulose 5-phosphate + CO2 + NADH + H+ (R10221, EC 1.1.1.343). Catalysed by 6-phosphogluconate dehydrogenase: 117620896, 117627922.
4. D-Ribulose 5-phosphate <=> D-Xylulose 5-phosphate (R01529, EC 5.1.3.1). Catalysed by ribulose-phosphate 3-epimerase: 117623405, 117629189.
5. From the product of step 3: D-Ribulose 5-phosphate <=> D-Ribose 5-phosphate. D-Ribose 5-phosphate <=> D-Ribulose 5-phosphate (R01056, EC 5.3.1.6). Catalysed by ribose 5-phosphate isomerase A: 117624366, 117633189, 117636482.
6. D-Ribose 5-phosphate + D-Xylulose 5-phosphate <=> Sedoheptulose 7-phosphate + D-Glyceraldehyde 3-phosphate. Sedoheptulose 7-phosphate + D-Glyceraldehyde 3-phosphate <=> D-Ribose 5-phosphate + D-Xylulose 5-phosphate (R01641, EC 2.2.1.1). Catalysed by transketolase: 117617441.
7. Sedoheptulose 7-phosphate + D-Glyceraldehyde 3-phosphate <=> D-Erythrose 4-phosphate + D-Fructose 6-phosphate (R08575, EC 2.2.1.2). Catalysed by transaldolase: 117625274, 117627244.
8. D-Erythrose 4-phosphate + D-Xylulose 5-phosphate <=> D-Fructose 6-phosphate + D-Glyceraldehyde 3-phosphate. D-Fructose 6-phosphate + D-Glyceraldehyde 3-phosphate <=> D-Erythrose 4-phosphate + D-Xylulose 5-phosphate (R01067, EC 2.2.1.1). Catalysed by transketolase: 117617441.
9. D-Fructose 6-phosphate <=> alpha-D-Glucose 6-phosphate. alpha-D-Glucose 6-phosphate <=> D-Fructose 6-phosphate (R13199, EC 5.3.1.9). Catalysed by glucose-6-phosphate isomerase: 117625876, 117638374.
10. alpha-D-Glucose 6-phosphate <=> beta-D-Glucose 6-phosphate (R02739, EC 5.3.1.9). Catalysed by glucose-6-phosphate isomerase: 117625876, 117638374.

[Further reactions]
  D-Fructose 6-phosphate => D-Fructose 1,6-bisphosphate. ATP + D-Fructose 6-phosphate <=> ADP + D-Fructose 1,6-bisphosphate (R00756, EC 2.7.1.11). Catalysed by 6-phosphofructokinase 1: 117614132, 117619415, 117621295, 117624042, 117632073, 117633866.
  D-Fructose 1,6-bisphosphate <=> D-Glyceraldehyde 3-phosphate. D-Fructose 1,6-bisphosphate <=> Glycerone phosphate + D-Glyceraldehyde 3-phosphate (R01068, EC 4.1.2.13). Catalysed by fructose-bisphosphate aldolase, class I: 117626235, 117629903, 117633002, 117633664, 117633665, 117633725, 117636924.
  D-Ribose 5-phosphate <=> 5-Phospho-alpha-D-ribose 1-diphosphate. ATP + D-Ribose 5-phosphate <=> AMP + 5-Phospho-alpha-D-ribose 1-diphosphate (R01049, EC 2.7.6.1). Catalysed by ribose-phosphate pyrophosphokinase: 117617244, 117629345.
  D-Glyceraldehyde 3-phosphate => 3-Phospho-D-glycerate. D-Glyceraldehyde 3-phosphate + NADP+ + H2O <=> 3-Phospho-D-glycerate + NADPH + H+ (R01058, EC 1.2.1.9). Catalysed by glyceraldehyde-3-phosphate dehydrogenase (NADP+): 117634827.
  D-Fructose 6-phosphate <=> D-Fructose 1,6-bisphosphate. Diphosphate + D-Fructose 6-phosphate <=> Orthophosphate + D-Fructose 1,6-bisphosphate (R00764, EC 2.7.1.90). Catalysed by diphosphate-dependent phosphofructokinase: 117621519, 117624441, 117627664.
  D-Fructose 1,6-bisphosphate => D-Fructose 6-phosphate. D-Fructose 1,6-bisphosphate + H2O <=> D-Fructose 6-phosphate + Orthophosphate (R00762, EC 3.1.3.11). Catalysed by fructose-1,6-bisphosphatase I: 117631386, 117636417, 117636689, 117636691.
  alpha-D-Glucose 6-phosphate <=> beta-D-Fructose 6-phosphate (R02740, EC 5.3.1.9). Catalysed by glucose-6-phosphate isomerase: 117625876, 117638374.
  D-Gluconic acid => 6-Phospho-D-gluconate. ATP + D-Gluconic acid <=> ADP + 6-Phospho-D-gluconate (R01737, EC 2.7.1.12). Catalysed by gluconokinase: 117619175.
  D-Ribose <=> D-Ribose 5-phosphate. ATP + D-Ribose <=> ADP + D-Ribose 5-phosphate (R01051, EC 2.7.1.15). Catalysed by ribokinase: 117624592.
  alpha-D-Ribose 1-phosphate <=> D-Ribose 5-phosphate (R01057, EC 5.4.2.2). Catalysed by phosphoglucomutase: 117617771, 117628789.
  Deoxyribose <=> 2-Deoxy-D-ribose 5-phosphate. 2-Deoxy-D-ribose 5-phosphate + ADP <=> Deoxyribose + ATP (R02750, EC 2.7.1.15). Catalysed by ribokinase: 117624592.

Name of this pathway: Pentose phosphate pathway - Prunus dulcis (almond)
KEGG pathway pdul00030
Class: Metabolism > Carbohydrate metabolism

[Modules complete in this genome]
  Pentose phosphate pathway (Pentose phosphate cycle) (M00004)
  PRPP biosynthesis, ribose-5P => PRPP (M00005)
  Pentose phosphate pathway, oxidative phase, glucose-6P => ribulose-5P (M00006)
  Pentose phosphate pathway, non-oxidative phase, fructose-6P => ribose-5P (M00007)
